Salicylate biosynthesis

Organism: Actinidia chinensis
Source: Plant Reactome R-ACH-1119261; GO: salicylic acid biosynthetic process (GO:0009697)

Inferred computationally, by protein orthology, from the curated rice pathway; names of forms and residue numbers follow that pathway's proteins.

Parent pathway: Secondary metabolism

Steps (the source gives no order):

Step 1: isochorismate synthase, plastid stroma
Equation: CRSM → isochorismate
Location: plastid stroma
Catalysed by: CEY00_Acc21955, isochorismate synthase activity (EC 5.4.4.2)
Where:
  CRSM = chorismic acid
  isochorismate = isochorismic acid

Step 2: Phenylalanine ammonia-lyase
Equation: L-Phe → NH3 + trans-cinnamate
Location: cytosol
Catalysed by: Homologues of phenylalanine ammonia-lyase (LOC_OS04G43760.1), phenylalanine ammonia-lyase activity (EC 4.3.1.24)
Where:
  L-Phe = L-phenylalanine zwitterion
  trans-cinnamate = trans-cinnamic acid
  Homologues of phenylalanine ammonia-lyase (LOC_OS04G43760.1) = any of CEY00_Acc03785, CEY00_Acc32206, CEY00_Acc08530, CEY00_Acc20943, CEY00_Acc30147, CEY00_Acc20944, CEY00_Acc08481
Follows, from another pathway: aromatic amino acid transferase (in Phenylalanine biosynthesis I)
Leads on, in another pathway, to: Trans-cinnamate 4-monooxygenase (in Phenylpropanoid biosynthesis, initial reactions)

Participating genes (8): CEY00_Acc03785, CEY00_Acc08481, CEY00_Acc08530, CEY00_Acc20943, CEY00_Acc20944, CEY00_Acc21955, CEY00_Acc30147, CEY00_Acc32206